# Protein translocation > chloroplast > outer envelope insertion system

Organism: Brachypodium distachyon
Source: MapMan bin assignment (PLAZA 5.0)

Protein translocation > chloroplast > outer envelope insertion system > chaperone (AKR2) (3):
- LOC100825971 (ankyrin repeat domain-containing protein 2A)
- LOC100827087 (ankyrin repeat domain-containing protein 2A)
- LOC100827719 (ankyrin repeat domain-containing protein 2A)

Identifier: 23.1.1
Parent bin: Protein translocation > chloroplast
Child terms with annotated genes: Protein translocation > chloroplast > outer envelope insertion system > chaperone (AKR2) (3)
